L-serine biosynthesis in Tepidanaerobacter syntrophicus

Class: Amino-acid biosynthesis. Proteins placed by automatic annotation (unreviewed entries).

Sub-pathway: L-serine from 3-phospho-D-glycerate
Step 1 of 3: phosphoglycerate dehydrogenase (EC 1.1.1.95); 2-oxoglutarate reductase (EC 1.1.1.399). Genes: TSYNT_9363 (A0A0U9I5W3)
  (2R)-3-phosphoglycerate + NAD(+) = 3-phosphooxypyruvate + NADH + H(+) [RHEA:12641]
  (R)-2-hydroxyglutarate + NAD(+) = 2-oxoglutarate + NADH + H(+) [RHEA:49612]
Step 2 of 3: phosphoserine transaminase (EC 2.6.1.52). Genes: serC (TSYNT_6115, A0A0U9HD49)
  O-phospho-L-serine + 2-oxoglutarate = 3-phosphooxypyruvate + L-glutamate [RHEA:14329]
  4-(phosphooxy)-L-threonine + 2-oxoglutarate = (R)-3-hydroxy-2-oxo-4-phosphooxybutanoate + L-glutamate [RHEA:16573]
